A KEGG organism pathway
Organism: Shewanella psychrotolerans (Prokaryotes > Bacteria > other Gammaproteobacteria > Shewanella)
The steps and any description are KEGG's general ones. This genome's genes are matched to them by orthology.
Only part of this genome's gene assignments is listed here.

## Reaction sequence 1
1. D-Glucose 1-phosphate => dTDP-glucose. dTTP + D-Glucose 1-phosphate <=> Diphosphate + dTDP-glucose (R02328, EC 2.7.7.24). Catalysed by glucose-1-phosphate thymidylyltransferase: rfbA (K0I62_12685).
2. dTDP-glucose => dTDP-4-oxo-6-deoxy-D-glucose. dTDP-glucose <=> dTDP-4-oxo-6-deoxy-D-glucose + H2O (R06513, EC 4.2.1.46). Catalysed by dTDP-glucose 4,6-dehydratase: rfbB (K0I62_18435).
3. dTDP-4-oxo-6-deoxy-D-glucose <=> dTDP-4-dehydro-beta-L-rhamnose (R06514, EC 5.1.3.13). Catalysed by dTDP-4-dehydrorhamnose 3,5-epimerase: rfbC (K0I62_18430).
4. dTDP-4-dehydro-beta-L-rhamnose => dTDP-L-rhamnose. dTDP-L-rhamnose + NADP+ <=> dTDP-4-dehydro-beta-L-rhamnose + NADPH + H+ (R02777, EC 1.1.1.133). Catalysed by dTDP-4-dehydrorhamnose reductase: rfbD (K0I62_18440).

## Further reactions
  D-Glucose 1-phosphate <=> D-Glucose 6-phosphate (R08639, EC 5.4.2.2). Catalysed by phosphoglucomutase: pgm (K0I62_10090).
  1D-myo-Inositol 3-phosphate => myo-Inositol. 1D-myo-Inositol 3-phosphate + H2O <=> myo-Inositol + Orthophosphate (R01187, EC 3.1.3.25). Catalysed by myo-inositol-1(or 4)-monophosphatase: suhB (K0I62_07910).

This pathway is Streptomycin biosynthesis - Shewanella psychrotolerans.
KEGG pathway spsj00521
Class: Metabolism > Biosynthesis of other secondary metabolites

## Modules complete in this genome
  dTDP-L-Rha biosynthesis, Glc-1P => dTDP-L-Rha (M00793)
